Organism: Beta vulgaris
Source: MapMan bin assignment (PLAZA 5.0)

Genes assigned to this bin (1):
- EL10Ac9g21949

MapMan bin: DNA damage response > photoreactivation > 6-4-type photolyase (UVR3)
Identifier: 14.9.1
Parent bin: DNA damage response > photoreactivation
